Folate Metabolism in Halomonas muralis DSM 14789
Subsystem of EMBL GEMs Halomonas muralis DSM 14789, a genome-scale metabolic model of Halomonas muralis DSM 14789. It holds 13 reactions and 18 genes.
The model file names no subsystems; reactions are grouped by the subsystem or pathway that their identifiers have in BiGG, VMH, KEGG or MetaCyc, so a group may be only a fragment of its pathway.

- NADPH + Folate -> 7,8-Dihydrofolate + NADP+ in the cytosol. Folate reductase (EC 1.5.1.3), encoded by WP_089730785.1.
- Glycolaldehyde + H2O + NAD+ -> Glycolate + 2 H+ + NADH in the cytosol. Glycolaldehyde dehydrogenase (EC 1.2.1.21), encoded by WP_089725684.1 or WP_089728615.1.
- ATP + 2 Amino 4 hydroxy 6 hydroxymethyl 7 8 dihydropteridine -> AMP + H+ + 2 Amino 4 hydroxy 6 hydroxymethyl 7 8 dihydropteridine diphosphate in the cytosol. 2-amino-4-hydroxy-6-hydroxymethyldihydropteridine diphosphokinase, encoded by WP_089726714.1 or WP_089729417.1.
- 4-Aminobenzoate + 2 Amino 4 hydroxy 6 hydroxymethyl 7 8 dihydropteridine diphosphate -> Dihydropteroate + Diphosphate in the cytosol. Dihydropteroate synthase (EC 2.5.1.15), encoded by WP_089729449.1.
- 5-Formyltetrahydrofolate + H+ -> H2O + 5,10-Methenyltetrahydrofolate in the cytosol. Aminomethyltransferase (EC 2.1.2.10), encoded by WP_089727957.1.
- H2O + 5,10-Methenyltetrahydrofolate <-> 10-Formyltetrahydrofolate + H+ in the cytosol. Methenyltetrahydrofolate cyclohydrolase (EC 3.5.4.9), encoded by WP_089725118.1 or WP_089730891.1.
- 10-Formyltetrahydrofolate + H2O -> Formate + H+ + 5,6,7,8-Tetrahydrofolate in the cytosol. Formyltetrahydrofolate deformylase (EC 3.5.1.10), encoded by WP_089725053.1 or WP_089726449.1.
- ATP + Formate + 5,6,7,8-Tetrahydrofolate -> 10-Formyltetrahydrofolate + ADP + Phosphate in the cytosol. Formate-tetrahydrofolate ligase (EC 6.3.4.3), encoded by WP_089730891.1.
- Glycine + NAD+ + 5,6,7,8-Tetrahydrofolate -> CO2 + 5,10-Methylenetetrahydrofolate + NADH + Ammonium in the cytosol. Glycine Cleavage System (EC 2.1.2.10), encoded by WP_089725355.1 and WP_089725357.1 and WP_089725556.1 and WP_089730889.1.
- 5,10-Methylenetetrahydrofolate + NADP+ <-> 5,10-Methenyltetrahydrofolate + NADPH in the cytosol. Methylenetetrahydrofolate dehydrogenase (NADP) (EC 1.5.1.5), encoded by WP_089725118.1.
- H2O + 5,10-Methenyltetrahydrofolate -> 5-Formyltetrahydrofolate + H+ in the cytosol. Tetrahydrofolate aminomethyltransferase (EC 2.1.2.10), encoded by WP_089729763.1.
- 5,10-Methylenetetrahydrofolate + NAD+ -> 5,10-Methenyltetrahydrofolate + NADH in the cytosol. Methylenetetrahydrofolate dehydrogenase  NAD (EC 1.5.1.15), encoded by WP_089724887.1.
- 2 H+ + 5,10-Methylenetetrahydrofolate + NADPH -> 5-Methyltetrahydrofolate + NADP+ in the cytosol. 5 10 methylenetetrahydrofolatereductase  NADPH (EC 1.5.1.20), encoded by WP_089727560.1.